One subsystem of Gemmobacter-aquarius (paromita98/RECONSTRUCTION-OF-GENOME-SCALE-METABOLIC-MODEL), a genome-scale metabolic model of Paragemmobacter aquarius: 24 reactions and 14 genes.

- H2O + NADP + 2,5-Dioxopentanoate ⇌ 2 H+ + 2-Oxoglutarate + NADPH in the cytosol. 2,5-dioxopentanoate:NADP+ 5-oxidoreductase (EC 1.2.1.3, 1.1.1.70), encoded by NZ_CP028918_1_1433937_1432510 or NZ_CP028918_1_2025746_2024340 or NZ_CP028918_1_2453736_2452306 or NZ_CP028918_1_3376323_3377738 or NZ_CP028918_1_498098_499525 or NZ_CP028918_1_542245_540866 or NZ_CP028918_1_722600_724018.
- H2O + NAD + Acetaldehyde → 2 H+ + NADH + Acetate in the cytosol. Acetaldehyde:NAD+ oxidoreductase (EC 1.2.1.3, 1.1.1.70), encoded by NZ_CP028918_1_1433937_1432510 or NZ_CP028918_1_2025746_2024340 or NZ_CP028918_1_2453757_2452324 or NZ_CP028918_1_3376323_3377738 or NZ_CP028918_1_498095_499534 or NZ_CP028918_1_542245_540866 or NZ_CP028918_1_722576_724012.
- 2 H+ + NADH + beta-Alanine ⇌ H2O + NAD + 3-Aminopropanal in the cytosol. 3-aminopropanal:NAD+ oxidoreductase (EC 1.2.1.19, 1.5.1.35), encoded by NZ_CP028918_1_1433937_1432510 or NZ_CP028918_1_2025746_2024340 or NZ_CP028918_1_2453757_2452324 or NZ_CP028918_1_3376323_3377738 or NZ_CP028918_1_498095_499534 or NZ_CP028918_1_542245_540866 or NZ_CP028918_1_722576_724012.
- H2O + NAD + D-Glyceraldehyde → 2 H+ + NADH + Glycerate in the cytosol. D-Glyceraldehyde:NAD+ oxidoreductase (EC 1.2.1.3, 1.1.1.70), encoded by NZ_CP028918_1_2025746_2024340 or NZ_CP028918_1_2453757_2452324 or NZ_CP028918_1_3376323_3377738 or NZ_CP028918_1_498095_499534 or NZ_CP028918_1_542245_540866 or NZ_CP028918_1_722600_724018.
- H2O + NADP + 4-Aminobutanal → 2 H+ + NADPH + GABA in the cytosol. 4-Aminobutyraldehyde:NAD+ oxidoreductase (EC 1.2.1.3, 1.1.1.70), encoded by NZ_CP028918_1_2025746_2024340 or NZ_CP028918_1_2453757_2452324 or NZ_CP028918_1_3376323_3377738 or NZ_CP028918_1_498095_499534 or NZ_CP028918_1_542245_540866 or NZ_CP028918_1_722600_724018.
- H2O + NAD + 4-Aminobutanal → 2 H+ + NADH + GABA in the cytosol. 4-aminobutanal:NAD+ 1-oxidoreductase (EC 1.2.1.19, 1.5.1.35), encoded by NZ_CP028918_1_1433937_1432510 or NZ_CP028918_1_2025746_2024340 or NZ_CP028918_1_2453757_2452324 or NZ_CP028918_1_3376323_3377738 or NZ_CP028918_1_498095_499534 or NZ_CP028918_1_542245_540866 or NZ_CP028918_1_722600_724018.
- H2O + NAD + Indoleacetaldehyde ⇌ 2 H+ + NADH + Indoleacetate in the cytosol. Indole-3-acetaldehyde:NAD+ oxidoreductase (EC 1.2.1.3, 1.1.1.70), encoded by NZ_CP028918_1_2025746_2024340 or NZ_CP028918_1_2453757_2452324 or NZ_CP028918_1_3376323_3377738 or NZ_CP028918_1_498095_499534 or NZ_CP028918_1_542245_540866 or NZ_CP028918_1_722600_724018.
- H2O + NAD + 2-Propyn-1-al ⇌ 2 H+ + NADH + Propynoate in the cytosol. 2-Propyn-1-al:NAD+ oxidoreductase (EC 1.2.1.3, 1.1.1.70), encoded by NZ_CP028918_1_2025746_2024340 or NZ_CP028918_1_2453757_2452324 or NZ_CP028918_1_3376323_3377738 or NZ_CP028918_1_498095_499534 or NZ_CP028918_1_542245_540866 or NZ_CP028918_1_722600_724018.
- 2 H2O + NAD + Glucurone → 3 H+ + NADH + D-Glucarate in the cytosol. D-Glucuronolactone:NAD+ oxidoreductase (EC 1.2.1.3, 1.1.1.70), encoded by NZ_CP028918_1_2025746_2024340 or NZ_CP028918_1_2453757_2452324 or NZ_CP028918_1_3376323_3377738 or NZ_CP028918_1_498095_499534 or NZ_CP028918_1_542245_540866 or NZ_CP028918_1_722600_724018.
- H2O + NAD + 4-Trimethylammoniobutanal ⇌ 2 H+ + NADH + gamma-butyrobetaine in the cytosol. 4-Trimethylammoniobutanal:NAD+ 1-oxidoreductase (EC 1.2.1.47), encoded by NZ_CP028918_1_1433931_1432528 or NZ_CP028918_1_2025746_2024340 or NZ_CP028918_1_2453730_2452324 or NZ_CP028918_1_3376323_3377738 or NZ_CP028918_1_498095_499534 or NZ_CP028918_1_542245_540866 or NZ_CP028918_1_722600_724018.
- H2O + NAD + Protocatechuatealdehyde ⇌ 2 H+ + NADH + Homoprotocatechuate in the cytosol. 3,4-Dihydroxyphenylacetaldehyde:NAD+ oxidoreductase (EC 1.2.1.3, 1.1.1.70), encoded by NZ_CP028918_1_1433937_1432510 or NZ_CP028918_1_2025746_2024340 or NZ_CP028918_1_2453757_2452324 or NZ_CP028918_1_3376323_3377738 or NZ_CP028918_1_498080_499537 or NZ_CP028918_1_542245_540866 or NZ_CP028918_1_722600_724018.
- H2O + NAD + 3-Oxo-2-methylpropanoate ⇌ 2 H+ + NADH + Methylmalonate in the cytosol. (S)-Methylmalonate semialdehyde:NAD+ oxidoreductase (EC 1.2.1.3, 1.1.1.70), encoded by NZ_CP028918_1_2025746_2024340 or NZ_CP028918_1_2453757_2452324 or NZ_CP028918_1_3376323_3377738 or NZ_CP028918_1_498095_499534 or NZ_CP028918_1_542245_540866 or NZ_CP028918_1_722600_724018.
- H2O + NAD + Imidazole acetaldehyde ⇌ 2 H+ + NADH + 4-Imidazoleacetate in the cytosol. Imidazole acetaldehyde:NAD+ oxidoreductase (EC 1.2.1.3, 1.1.1.70), encoded by NZ_CP028918_1_2025746_2024340 or NZ_CP028918_1_2453757_2452324 or NZ_CP028918_1_3376323_3377738 or NZ_CP028918_1_498095_499534 or NZ_CP028918_1_542245_540866 or NZ_CP028918_1_722600_724018.
- H2O + NAD + 3alpha,7alpha-Dihydroxy-5beta-cholestan-26-al ⇌ 2 H+ + NADH + 3alpha,7alpha-Dihydroxy-5beta-cholestanate in the cytosol. 3alpha,7alpha-Dihydroxy-5beta-cholestan-26-al:NAD+ oxidoreductase (EC 1.2.1.3, 1.1.1.70), encoded by NZ_CP028918_1_2025746_2024340 or NZ_CP028918_1_2453757_2452324 or NZ_CP028918_1_3376323_3377738 or NZ_CP028918_1_498095_499534 or NZ_CP028918_1_542245_540866 or NZ_CP028918_1_722600_724018.
- H2O + NAD + 3,4-Dihydroxymandelaldehyde ⇌ 2 H+ + NADH + Dihydroxymandelic acid in the cytosol. 3,4-Dihydroxymandelaldehyde:NAD+ oxidoreductase (EC 1.2.1.3, 1.1.1.70), encoded by NZ_CP028918_1_1433937_1432510 or NZ_CP028918_1_2025746_2024340 or NZ_CP028918_1_2453757_2452324 or NZ_CP028918_1_3376323_3377738 or NZ_CP028918_1_498095_499534 or NZ_CP028918_1_542245_540866 or NZ_CP028918_1_722576_724012.
- H2O + NAD + 3-Methoxy-4-hydroxyphenylglycolaldehyde ⇌ 2 H+ + NADH + Vanillylmandelic acid in the cytosol. 3-Methoxy-4-hydroxyphenylglycolaldehyde:NAD+ oxidoreductase (EC 1.2.1.3, 1.1.1.70), encoded by NZ_CP028918_1_1433937_1432510 or NZ_CP028918_1_2025746_2024340 or NZ_CP028918_1_2453757_2452324 or NZ_CP028918_1_3376323_3377738 or NZ_CP028918_1_498095_499534 or NZ_CP028918_1_542245_540866 or NZ_CP028918_1_722576_724012.
- H2O + NAD + 5-Hydroxyindoleacetaldehyde ⇌ 2 H+ + NADH + 5-Hydroxyindoleacetate in the cytosol. 5-Hydroxyindoleacetaldehyde:NAD+ oxidoreductase (EC 1.2.1.3, 1.1.1.70), encoded by NZ_CP028918_1_2025746_2024340 or NZ_CP028918_1_2453757_2452324 or NZ_CP028918_1_3376323_3377738 or NZ_CP028918_1_498095_499534 or NZ_CP028918_1_542245_540866 or NZ_CP028918_1_722600_724018.
- H2O + NAD + N4-Acetylaminobutanal ⇌ 2 H+ + NADH + 4-Acetamidobutanoate in the cytosol. N4-Acetylaminobutanal:NAD+ oxidoreductase (EC 1.2.1.3, 1.1.1.70), encoded by NZ_CP028918_1_2025746_2024340 or NZ_CP028918_1_2453757_2452324 or NZ_CP028918_1_3376323_3377738 or NZ_CP028918_1_498095_499534 or NZ_CP028918_1_542245_540866 or NZ_CP028918_1_722600_724018.
- H2O + NAD + 2-Chloroethanal ⇌ 2 H+ + NADH + Chloroacetic acid in the cytosol. Chloroacetaldehyde:NAD+ oxidoreductase (EC 1.2.1.3, 1.1.1.70), encoded by NZ_CP028918_1_2025746_2024340 or NZ_CP028918_1_2453757_2452324 or NZ_CP028918_1_3376323_3377738 or NZ_CP028918_1_498095_499534 or NZ_CP028918_1_542245_540866 or NZ_CP028918_1_722600_724018.
- Pyruvate + Taurine ⇌ L-Alanine + Sulfoacetaldehyde in the cytosol. taurine:pyruvate aminotransferase (EC 2.6.1.77), encoded by NZ_CP028918_1_2224160_2222811.
- H2O + NAD + Perillaldehyde ⇌ 2 H+ + NADH + Perillic acid in the cytosol. Aldehyde:NAD+ oxidoreductase (EC 1.2.1.3, 1.1.1.70), encoded by NZ_CP028918_1_2025746_2024340 or NZ_CP028918_1_2453757_2452324 or NZ_CP028918_1_3376323_3377738 or NZ_CP028918_1_498095_499534 or NZ_CP028918_1_542245_540866 or NZ_CP028918_1_722600_724018.
- H2O + NAD + octanal ⇌ 2 H+ + NADH + octanoate in the cytosol. 1-octanal dehydrogenase (NAD+) (EC 1.2.1.3, 1.1.1.70), encoded by NZ_CP028918_1_2025746_2024340 or NZ_CP028918_1_2453757_2452324 or NZ_CP028918_1_3376323_3377738 or NZ_CP028918_1_498095_499534 or NZ_CP028918_1_542245_540866 or NZ_CP028918_1_722600_724018.
- H2O + NAD + 1-Octanal ⇌ 2 H+ + NADH + octanoate in the cytosol. fatty aldehyde dehydrogenase (EC 1.2.1.3, 1.1.1.70), encoded by NZ_CP028918_1_2025746_2024340 or NZ_CP028918_1_2453757_2452324 or NZ_CP028918_1_3376323_3377738 or NZ_CP028918_1_498095_499534 or NZ_CP028918_1_542245_540866 or NZ_CP028918_1_722600_724018.
- H2O + NAD + 3-Butyn-1-al ⇌ 2 H+ + NADH + 3-Butynoate in the cytosol. 3-Butyn-1-al:NAD+ oxidoreductase (EC 1.2.1.3, 1.1.1.70), encoded by NZ_CP028918_1_2025746_2024340 or NZ_CP028918_1_2453757_2452324 or NZ_CP028918_1_3376323_3377738 or NZ_CP028918_1_498095_499534 or NZ_CP028918_1_542245_540866 or NZ_CP028918_1_722600_724018.

Genes: NZ_CP028918_1_1433937_1432510, NZ_CP028918_1_2025746_2024340, NZ_CP028918_1_2453736_2452306, NZ_CP028918_1_3376323_3377738, NZ_CP028918_1_498098_499525, NZ_CP028918_1_542245_540866, NZ_CP028918_1_722600_724018, NZ_CP028918_1_2453757_2452324, NZ_CP028918_1_498095_499534, NZ_CP028918_1_722576_724012, NZ_CP028918_1_1433931_1432528, NZ_CP028918_1_2453730_2452324, NZ_CP028918_1_498080_499537, NZ_CP028918_1_2224160_2222811

Subsystem: hypotaurine degradation